Coenzyme A biosynthesis in Pedobacter chitinilyticus

Class: Cofactor biosynthesis. Proteins placed by automatic annotation (unreviewed entries).

Sub-pathway: CoA from (R)-pantothenate
Step 1 of 5: pantothenate kinase (EC 2.7.1.33). Genes: coaX (DPV69_13140, A0A443YR32)
  (R)-pantothenate + ATP = (R)-4'-phosphopantothenate + ADP + H(+) [RHEA:16373]
Step 3 of 5: phosphopantothenoylcysteine decarboxylase (EC 4.1.1.36); phosphopantothenate--cysteine ligase (CTP) (EC 6.3.2.5). Genes: coaBC (DPV69_16650, A0A3S3PAB2)
  N-[(R)-4-phosphopantothenoyl]-L-cysteine + H(+) = (R)-4'-phosphopantetheine + CO2 [RHEA:16793]
  (R)-4'-phosphopantothenate + L-cysteine + CTP = N-[(R)-4-phosphopantothenoyl]-L-cysteine + CMP + diphosphate + H(+) [RHEA:19397]
Step 4 of 5: pantetheine-phosphate adenylyltransferase (EC 2.7.7.3). Genes: coaD (DPV69_01840, A0A3S3PD47)
  (R)-4'-phosphopantetheine + ATP + H(+) = 3'-dephospho-CoA + diphosphate [RHEA:19801]
Step 5 of 5: dephospho-CoA kinase (EC 2.7.1.24). Genes: coaE (DPV69_01505, A0A3S3QH53)
  3'-dephospho-CoA + ATP = ADP + CoA + H(+) [RHEA:18245]
